Organism: Nitrosospira multiformis ATCC 25196, genome GCF_000196355.1 (Betaproteobacteria); 5 of 13 orthologous groups of one pathway present.

- PanB, Ketopantoate hydroxymethyltransferase (COG0413; EC 2.1.2.11): NMUL_RS04650 (WP_011380227.1, 263 aa)
- PanC, Pantothenate synthetase (pantoate--beta-alanine ligase, AMP-forming) (COG0414; EC 6.3.2.1): NMUL_RS04645 (WP_011380226.1, 279 aa)
- CoaBC, Phosphopantothenoylcysteine synthetase (COG0452; EC 4.1.1.36;EC 6.3.2.5): NMUL_RS11150 (WP_041352571.1, 408 aa)
- CoaD, Phosphopantetheine adenylyltransferase (COG0669; EC 2.7.7.3): NMUL_RS14235 (WP_011382013.1, 165 aa)
- CoaE, Dephospho-CoA kinase (COG0237; EC 2.7.1.24): NMUL_RS11115 (WP_011381432.1, 200 aa)
Not found in this genome: PanE (COG1893), PanD (COG0853), GadA (COG0076), aPPS (COG1701), CoaA (COG1072), PanK (COG5146), PoK (COG1829), CAB4 (COG1019)

Pathway or system: Pantothenate/CoA biosynthesis.
